Menaquinone biosynthesis in Pseudomonas cerasi

Class: Quinol/quinone metabolism. Proteins placed by automatic annotation (unreviewed entries).

Sub-pathway: menaquinol from 1,4-dihydroxy-2-naphthoate
Step 2 of 2: demethylmenaquinone methyltransferase (EC 2.1.1.163); 2-methoxy-6-polyprenyl-1,4-benzoquinol methylase (EC 2.1.1.201). Genes: ubiE (PL963_04947, A0A193SW89)
  a 2-demethylmenaquinol + S-adenosyl-L-methionine = a menaquinol + S-adenosyl-L-homocysteine + H(+) [RHEA:42640]
  a 2-methoxy-6-(all-trans-polyprenyl)benzene-1,4-diol + S-adenosyl-L-methionine = a 5-methoxy-2-methyl-3-(all-trans-polyprenyl)benzene-1,4-diol + S-adenosyl-L-homocysteine + H(+) [RHEA:28286]
